One subsystem of pAo_NRRL_35890 (panAsp-GEM), a genome-scale metabolic model of Aspergillus oryzae: 31 reactions and 31 genes.

- glycerone phosphate -> methylglyoxal + phosphate in the cytoplasm. Methylglyoxal synthase (EC 4.2.3.3), no gene assigned.
- methylglyoxal + NADPH <-> (R)-lactaldehyde + NADP(+) in the cytoplasm. NADP-dependent methylglyoxal reductase (EC 1.1.1.283), encoded by cluster_5045.
- acetaldehyde + H2O + NADP(+) -> acetate + NADPH in the cytoplasm. NADP-dependent aldehyde dehydrogenase (EC 1.2.1.5), encoded by cluster_5843.
- acetate + ATP + coenzyme A -> acetyl-CoA + AMP + diphosphate in the cytoplasm. Acetyl-coenzyme A synthetase (EC 6.2.1.1), encoded by cluster_2906.
- acetyl-CoA + H2O -> acetate + coenzyme A in the cytoplasm. Acetyl-CoA hydrolase (EC 3.1.2.1), encoded by cluster_6824.
- (S)-malate + NADP(+) -> CO2 + NADPH + pyruvate in the cytoplasm. NADP-dependent malic enzyme (EC 1.1.1.40), encoded by cluster_2584.
- pyruvate -> acetaldehyde + CO2 in the cytoplasm. Pyruvate decarboxylase (EC 4.1.1.1), encoded by cluster_260 or cluster_6374 or cluster_6594 or cluster_6621.
- acetaldehyde + H2O + NAD(+) -> acetate + NADH in the cytoplasm. NAD-dependent aldehyde dehydrogenase (EC 1.2.1.3, 1.2.1.5), no gene assigned.
- ATP + HCO3 + pyruvate -> ADP + oxaloacetate + phosphate in the cytoplasm. Pyruvate carboxylase (EC 6.4.1.1), encoded by cluster_1488.
- NADH + pyruvate <-> (R)-lactate + NAD(+) in the cytoplasm. D-lactate dehydrogenase (EC 1.1.1.28), encoded by cluster_1124.
- S-(hydroxymethyl)glutathione + NAD(+) -> S-formylglutathione + NADH in the cytoplasm. S-(hydroxymethyl)glutathione dehydrogenase (EC 1.1.1.284), encoded by cluster_5655.
- S-formylglutathione + H2O <-> formate + glutathione in the cytoplasm. Esterase (EC 3.1.2.12), encoded by cluster_13664.
- formaldehyde + glutathione <-> S-(hydroxymethyl)glutathione in the cytoplasm. S-(hydroxymethyl)glutathione synthase (EC 4.4.1.22), no gene assigned.
- methylglyoxal + glutathione <-> (R)-S-lactoylglutathione in the cytoplasm. Lactoylglutathione lyase (EC 4.4.1.5), encoded by cluster_586 or cluster_731.
- H2O + (R)-S-lactoylglutathione -> (R)-lactate + glutathione in the cytoplasm. Hydroxyacylglutathione hydrolase (EC 3.1.2.6), encoded by cluster_11837.
- formate + NAD(+) -> CO2 + NADH in the cytoplasm. NAD-dependent formate dehydrogenase (EC 1.2.1.2), encoded by cluster_371 and cluster_371.
- H2O + (R)-lactaldehyde + NAD(+) -> (R)-lactate + NADH in the cytoplasm. Lactaldehyde dehydrogenase (EC 1.2.1.22), encoded by cluster_6670.
- methanol + NAD(+) <-> formaldehyde + NADH in the cytoplasm. NAD-dependent alcohol dehydrogenase (EC 1.1.1.1), encoded by cluster_2497 or cluster_3742 or cluster_5076 or cluster_9989.
- (S)-malate + NAD(+) -> CO2 + NADH + pyruvate in the cytoplasm. NADP-dependent malic enzyme (EC 1.1.1.38), encoded by cluster_2584.
- (S)-lactate + NAD(+) -> NADH + pyruvate in the cytoplasm. L-lactate dehydrogenase (EC 1.1.1.27), encoded by cluster_9304.
- H2O + NAD(+) + (R)-lactaldehyde -> (R)-lactate + NADH in the mitochondrion. Lactaldehyde dehydrogenase (EC 1.2.1.22), encoded by cluster_6670.
- 2 ferricytochrome c + (R)-lactate -> 2 ferrocytochrome c + pyruvate in the mitochondrion. D-Lactate dehydrogenase (cytochrome) (EC 1.1.2.4), encoded by cluster_2772 or cluster_6545 or cluster_865.
- ATP + HCO3 + pyruvate -> ADP + oxaloacetate + phosphate in the mitochondrion. Pyruvate carboxylase (EC 6.4.1.1), encoded by cluster_1985.
- acetate + ATP + coenzyme A -> diphosphate + acetyl-CoA + AMP in the peroxisome. Acetyl-coenzyme A synthetase (EC 6.2.1.1), encoded by cluster_2906.
- acetaldehyde + H2O + NAD(+) -> acetate + NADH in the mitochondrion. NAD-dependent aldehyde dehydrogenase (EC 1.2.1.3, 1.2.1.5), encoded by cluster_8702.
- acetate + ATP + coenzyme A -> acetyl-CoA + AMP + diphosphate in the mitochondrion. Acetyl-coenzyme A synthetase (EC 6.2.1.1), encoded by cluster_2906.
- acetyl-CoA + H2O -> acetate + coenzyme A in the mitochondrion. Acetyl-CoA hydrolase (EC 3.1.2.1), encoded by cluster_6824.
- acetyl phosphate + ADP <-> acetate + ATP in the mitochondrion. Acetate kinase (EC 2.7.2.1), encoded by cluster_9013.
- formate + NAD(+) -> CO2 + NADH in the mitochondrion. NAD-dependent formate dehydrogenase (EC 1.2.1.2), encoded by cluster_371 and cluster_371.
- (S)-malate + NADP(+) -> CO2 + NADPH + pyruvate in the mitochondrion. NADP-dependent malic enzyme (EC 1.1.1.40), encoded by cluster_5138.
- 2 ferricytochrome c + (S)-lactate -> 2 ferrocytochrome c + pyruvate in the mitochondrion. Lactic acid dehydrogenase (EC 1.1.2.3), encoded by cluster_7850.

Subsystem: Pyruvate metabolism